Organism: Actinoplanes lutulentus. Proteins placed by automatic annotation (unreviewed entries).

Sub-pathway: chorismate from D-erythrose 4-phosphate and phosphoenolpyruvate
Step 1 of 7: 3-deoxy-7-phosphoheptulonate synthase (EC 2.5.1.54). Genes: B0I29_103642 (A0A327ZIM8), B0I29_104128 (A0A327ZM44)
  D-erythrose 4-phosphate + phosphoenolpyruvate + H2O = 7-phospho-2-dehydro-3-deoxy-D-arabino-heptonate + phosphate [RHEA:14717]
Step 2 of 7: 3-dehydroquinate synthase (EC 4.2.3.4). Genes: aroB (B0I29_126143, A0A327YYH2)
  7-phospho-2-dehydro-3-deoxy-D-arabino-heptonate = 3-dehydroquinate + phosphate [RHEA:21968]
Step 3 of 7: 3-dehydroquinate dehydratase (EC 4.2.1.10). Genes: aroQ (B0I29_126142, A0A327YYV2), aroQ (B0I29_12756, A0A327Z6F1)
  3-dehydroquinate = 3-dehydroshikimate + H2O [RHEA:21096]
Step 4 of 7: shikimate dehydrogenase (NADP(+)) (EC 1.1.1.25). Genes: aroE (B0I29_12762, A0A327Z2N1), aroE (B0I29_10553, A0A327ZL40)
  shikimate + NADP(+) = 3-dehydroshikimate + NADPH + H(+) [RHEA:17737]
Step 5 of 7: shikimate kinase (EC 2.7.1.71). Genes: aroK (B0I29_126145, A0A327Z036)
  shikimate + ATP = 3-phosphoshikimate + ADP + H(+) [RHEA:13121]
Step 6 of 7: 3-phosphoshikimate 1-carboxyvinyltransferase (EC 2.5.1.19). Genes: aroA (B0I29_113163, A0A327Z753)
  3-phosphoshikimate + phosphoenolpyruvate = 5-O-(1-carboxyvinyl)-3-phosphoshikimate + phosphate [RHEA:21256]
Step 7 of 7: chorismate synthase (EC 4.2.3.5). Genes: aroC (B0I29_126146, A0A327Z1Y0)
  5-O-(1-carboxyvinyl)-3-phosphoshikimate = chorismate + phosphate [RHEA:21020]

Pathway: chorismate biosynthesis (metabolic intermediate biosynthesis) in Actinoplanes lutulentus.
